MapMan bin: Photosynthesis > photophosphorylation > chlororespiration > NADH dehydrogenase-like (NDH) complex > electron donor-binding subcomplex E > component NdhV
Species: Aquilegia oxysepala
Database: MapMan bin assignment (PLAZA 5.0)
Identifier: 1.1.8.1.5.4
Parent bin: Photosynthesis > photophosphorylation > chlororespiration > NADH dehydrogenase-like (NDH) complex > electron donor-binding subcomplex E

Genes assigned to this bin (1):
- Aqoxy4G02329
